Glycerol degradation I

Organism: Camelina sativa
Source: Plant Reactome R-CST-1119321; GO: glycerol catabolic process (GO:0019563)

Inferred computationally, by protein orthology, from the curated rice pathway; names of forms and residue numbers follow that pathway's proteins.

Part of: Carbohydrate metabolism

Steps in order:

Step 1: Glycerol kinase
ATP + Glycerol -> ADP + G3P
Takes place in: cytosol
Enzyme or catalyst: glycerol kinase, glycerol kinase activity (EC 2.7.1.30)
Where:
  G3P = sn-glycerol 3-phosphate(2-)
  glycerol kinase = any of Homologues of FGGY family of carbohydrate kinases (LOC_OS04G55410), Homologues of FGGY family of carbohydrate kinases (LOC_OS02G08130)
  Homologues of FGGY family of carbohydrate kinases (LOC_OS04G55410) = any of LOC104752474, LOC104714332, LOC104703397
  Homologues of FGGY family of carbohydrate kinases (LOC_OS02G08130) = any of Csa11g013080, Csa12g016840, LOC109124592
Next: step 2

Step 2: Glycerol-3-phosphate dehydrogenase
G3P + ubiquinone -> DHAP + ubiquinol
Takes place in: cytosol
Enzyme or catalyst: Homologues of glycerol-3-phosphate dehydrogenase (LOC_Os04g14790), glycerol-3-phosphate dehydrogenase (quinone) activity (EC 1.1.5.3)
Where:
  ubiquinone = ubiquinones
  DHAP = glycerone phosphate(2-)
  Homologues of glycerol-3-phosphate dehydrogenase (LOC_Os04g14790) = any of Csa15g012850, LOC104761835, LOC104764744

Members (9): Csa11g013080, Csa12g016840, Csa15g012850, LOC104703397, LOC104714332, LOC104752474, LOC104761835, LOC104764744, LOC109124592